Htra3
Organism: Mus musculus (translated from human by orthology)
Identifier: Q9D236
Protein name: Serine protease HTRA3

Regulation collected from pathway and interaction resources:
Ar (Androgen receptor) regulates transcription of Htra3 [HTRIdb; PMID 20610535]
Binding partners, no direction known: Htra3 [HINT, IntAct; PMID 17962403, 26110759, 28642151, 31899476]; Xiap [HINT, IntAct; PMID 28642151, 31260151, 31470122]